Biosynthesis of unsaturated fatty acids - Nocardia huaxiensis
KEGG pathway nhu01040
Organism: Nocardia huaxiensis (Prokaryotes > Bacteria > Actinomycetota > Nocardia)
Derived from the reference map by orthology, which does not show that the pathway is active here.
Class: Metabolism > Lipid metabolism

Reactions:
* (6Z,9Z,12Z,15Z,18Z,21Z)-Tetracosahexaenoyl-CoA => (2E,6Z,9Z,12Z,15Z,18Z,21Z)-Tetracosaheptaenoyl-CoA. (6Z,9Z,12Z,15Z,18Z,21Z)-Tetracosahexaenoyl-CoA + Oxygen <=> (2E,6Z,9Z,12Z,15Z,18Z,21Z)-Tetracosaheptaenoyl-CoA + Hydrogen peroxide (R07934, EC 1.3.3.6). Catalysed by acyl-CoA oxidase: H0264_19940, H0264_23195.
* (6Z,9Z,12Z,15Z,18Z)-Tetracosapentaenoyl-CoA => (2E,6Z,9Z,12Z,15Z,18Z)-Tetracosahexaenoyl-CoA. (6Z,9Z,12Z,15Z,18Z)-Tetracosapentaenoyl-CoA + Oxygen <=> (2E,6Z,9Z,12Z,15Z,18Z)-Tetracosahexaenoyl-CoA + Hydrogen peroxide (R07950, EC 1.3.3.6). Catalysed by acyl-CoA oxidase: H0264_19940, H0264_23195.
* Palmitoyl-CoA => Hexadecanoic acid. Palmitoyl-CoA + H2O <=> CoA + Hexadecanoic acid (R01274, EC 3.1.2.20). Catalysed by acyl-CoA thioesterase II: H0264_17260, H0264_27750, H0264_28240.
* Octadecanoyl-[acyl-carrier protein] => Oleoyl-[acyl-carrier protein]. Octadecanoyl-[acyl-carrier protein] + 2 Reduced ferredoxin + Oxygen + 2 H+ <=> Oleoyl-[acyl-carrier protein] + 2 Oxidized ferredoxin + 2 H2O (R03370, EC 1.14.19.2). Catalysed by acyl-[acyl-carrier protein] desaturase: H0264_04615, H0264_07150, H0264_11110, H0264_24770, H0264_30285, H0264_36755.
* Links Stearoyl-CoA and Oleoyl-CoA. Stearoyl-CoA + NADPH + H+ + Oxygen <=> Oleoyl-CoA + NADP+ + 2 H2O (R12048, EC 1.14.19.-). Catalysed by NADPH-dependent stearoyl-CoA 9-desaturase: H0264_05325, H0264_05375, H0264_12385, H0264_12390, H0264_35400; stearoyl-CoA 9-desaturase NADPH oxidoreductase: H0264_12395, H0264_35405.
